Organism: Lomentospora prolificans. Proteins placed by automatic annotation (unreviewed entries).

Sub-pathway: UDP-alpha-D-glucuronate from UDP-alpha-D-glucose
Step 1 of 1: UDP-glucose 6-dehydrogenase (EC 1.1.1.22). Genes: jhhlp_007781 (A0A2N3N0J2)
  UDP-alpha-D-glucose + 2 NAD(+) + H2O = UDP-alpha-D-glucuronate + 2 NADH + 3 H(+) [RHEA:23596]

Pathway: UDP-alpha-D-glucuronate biosynthesis (nucleotide-sugar biosynthesis) in Lomentospora prolificans.
